Organism: Arenicella xantha. Proteins placed by automatic annotation (unreviewed entries).

Sub-pathway: glycine from L-threonine
Step 1 of 2: L-threonine 3-dehydrogenase (EC 1.1.1.103). Genes: tdh (DFR28_101728, A0A395JSL6)
  L-threonine + NAD(+) = (2S)-2-amino-3-oxobutanoate + NADH + H(+) [RHEA:13161]
Step 2 of 2: glycine C-acetyltransferase (EC 2.3.1.29). Genes: kbl (DFR28_101729, A0A395JPS3)
  glycine + acetyl-CoA = (2S)-2-amino-3-oxobutanoate + CoA [RHEA:20736]

Pathway: L-threonine degradation via oxydo-reductase pathway (amino-acid degradation) in Arenicella xantha.
